Organism: Fusarium duplospermum. Proteins placed by automatic annotation (unreviewed entries).

Sub-pathway: D-glyceraldehyde 3-phosphate and glycerone phosphate from D-glucose
Step 1 of 4: hexokinase (EC 2.7.1.1). Genes: CEP54_011525 (A0A428PDS6)
  a D-hexose + ATP = a D-hexose 6-phosphate + ADP + H(+) [RHEA:22740]
  D-fructose + ATP = D-fructose 6-phosphate + ADP + H(+) [RHEA:16125]
Step 2 of 4: glucose-6-phosphate isomerase (EC 5.3.1.9). Genes: pgi (CEP54_010788, A0A428PI00)
  alpha-D-glucose 6-phosphate = beta-D-fructose 6-phosphate [RHEA:11816]
Step 3 of 4: 6-phosphofructokinase (EC 2.7.1.11). Genes: CEP54_002437 (A0A428QUX5)
  beta-D-fructose 6-phosphate + ATP = beta-D-fructose 1,6-bisphosphate + ADP + H(+) [RHEA:16109]
Step 4 of 4: fructose-bisphosphate aldolase (EC 4.1.2.13). Genes: CEP54_014721 (A0A428NUC2), CEP54_002789 (A0A428QT04), CEP54_000068 (A0A428R8E4)
  beta-D-fructose 1,6-bisphosphate = D-glyceraldehyde 3-phosphate + dihydroxyacetone phosphate [RHEA:14729]

Sub-pathway: D-glyceraldehyde 3-phosphate from glycerone phosphate
Step 1 of 1: triose-phosphate isomerase (EC 5.3.1.1). Genes: CEP54_010262 (A0A428PKZ2), CEP54_006300 (A0A428Q7Q6)
  D-glyceraldehyde 3-phosphate = dihydroxyacetone phosphate [RHEA:18585]

Sub-pathway: pyruvate from D-glyceraldehyde 3-phosphate
Step 1 of 5: glyceraldehyde-3-phosphate dehydrogenase (phosphorylating) (EC 1.2.1.12); glyceraldehyde-3-phosphate dehydrogenase (NAD(P)(+)) (phosphorylating) (EC 1.2.1.59). Genes: CEP54_009816 (A0A428PN94)
  D-glyceraldehyde 3-phosphate + phosphate + NAD(+) = (2R)-3-phospho-glyceroyl phosphate + NADH + H(+) [RHEA:10300]
Step 3 of 5: phosphoglycerate mutase (2,3-diphosphoglycerate-dependent) (EC 5.4.2.11); phosphoglycerate mutase (2,3-diphosphoglycerate-independent) (EC 5.4.2.12). Genes: CEP54_000654 (A0A428R5F2)
  (2R)-2-phosphoglycerate = (2R)-3-phosphoglycerate [RHEA:15901]
Step 4 of 5: phosphopyruvate hydratase (EC 4.2.1.11). Genes: CEP54_005123 (A0A428QEB3), CEP54_001698 (A0A428QZ39)
  (2R)-2-phosphoglycerate = phosphoenolpyruvate + H2O [RHEA:10164]
Step 5 of 5: pyruvate kinase (EC 2.7.1.40). Genes: CEP54_011717 (A0A428PCP3)
  pyruvate + ATP = phosphoenolpyruvate + ADP + H(+) [RHEA:18157]

Not placed at a step:
Other members. Genes: CEP54_008022 (A0A428PY97), CEP54_001833 (A0A428QY13), CEP54_001901 (A0A428QYI5)

Pathway: glycolysis (carbohydrate degradation) in Fusarium duplospermum.
